Tetrahydrofolate biosynthesis in Klebsiella aerogenes KCTC 2190

Class: Cofactor biosynthesis. Proteins placed by automatic annotation (unreviewed entries).

Sub-pathway: 2-amino-4-hydroxy-6-hydroxymethyl-7,8-dihydropteridine diphosphate from 7,8-dihydroneopterin triphosphate
Step 3 of 4: dihydroneopterin aldolase (EC 4.1.2.25); 7,8-dihydroneopterin epimerase (EC 5.1.99.8). Genes: folB (EAE_03660, A0A0H3FLH7)
  7,8-dihydroneopterin = 6-hydroxymethyl-7,8-dihydropterin + glycolaldehyde [RHEA:10540]
  7,8-dihydroneopterin = 7,8-dihydromonapterin [RHEA:45328]

Sub-pathway: 7,8-dihydrofolate from 2-amino-4-hydroxy-6-hydroxymethyl-7,8-dihydropteridine diphosphate and 4-aminobenzoate
Step 1 of 2: dihydropteroate synthase (EC 2.5.1.15). Genes: folP (EAE_04320, A0A0H3FSL4)
  (7,8-dihydropterin-6-yl)methyl diphosphate + 4-aminobenzoate = 7,8-dihydropteroate + diphosphate [RHEA:19949]
Step 2 of 2: tetrahydrofolate synthase (EC 6.3.2.17); dihydrofolate synthase (EC 6.3.2.12). Genes: EAE_24575 (A0A0H3FVH2)
  (6S)-5,6,7,8-tetrahydrofolyl-(gamma-L-Glu)(n) + L-glutamate + ATP = (6S)-5,6,7,8-tetrahydrofolyl-(gamma-L-Glu)(n+1) + ADP + phosphate + H(+) [RHEA:10580]
  7,8-dihydropteroate + L-glutamate + ATP = 7,8-dihydrofolate + ADP + phosphate + H(+) [RHEA:23584]
  10-formyltetrahydrofolyl-(gamma-L-Glu)(n) + L-glutamate + ATP = 10-formyltetrahydrofolyl-(gamma-L-Glu)(n+1) + ADP + phosphate + H(+) [RHEA:51904]
  (6R)-5,10-methylenetetrahydrofolyl-(gamma-L-Glu)(n) + L-glutamate + ATP = (6R)-5,10-methylenetetrahydrofolyl-(gamma-L-Glu)(n+1) + ADP + phosphate + H(+) [RHEA:51912]

Sub-pathway: 5,6,7,8-tetrahydrofolate from 7,8-dihydrofolate
Step 1 of 1: dihydrofolate reductase (EC 1.5.1.3). Genes: folA (EAE_11010, A0A0H3FW84)
  (6S)-5,6,7,8-tetrahydrofolate + NADP(+) = 7,8-dihydrofolate + NADPH + H(+) [RHEA:15009]

Not placed at a step:
Other members. Genes: EAE_11500 (A0A0H3FS14)
